1-deoxy-D-xylulose 5-phosphate biosynthesis in Streptomyces adustus

Class: Metabolic intermediate biosynthesis. Proteins placed by automatic annotation (unreviewed entries).

Sub-pathway: 1-deoxy-D-xylulose 5-phosphate from D-glyceraldehyde 3-phosphate and pyruvate
Step 1 of 1: 1-deoxy-D-xylulose-5-phosphate synthase (EC 2.2.1.7). Genes: dxs (FNH09_09060, A0A5N8V8A6), dxs (FNH09_36330, A0A5N8VNB8)
  D-glyceraldehyde 3-phosphate + pyruvate + H(+) = 1-deoxy-D-xylulose 5-phosphate + CO2 [RHEA:12605]
